L-histidine biosynthesis in Leptospira perdikensis

Class: Amino-acid biosynthesis. Proteins placed by automatic annotation (unreviewed entries).

Sub-pathway: L-histidine from 5-phospho-alpha-D-ribose 1-diphosphate
Step 1 of 9: ATP phosphoribosyltransferase (EC 2.4.2.17). Genes: hisG (EHQ49_10360, A0A4R9JHQ5)
  1-(5-phospho-beta-D-ribosyl)-ATP + diphosphate = 5-phospho-alpha-D-ribose 1-diphosphate + ATP [RHEA:18473]
Step 2 of 9: phosphoribosyl-ATP diphosphatase (EC 3.6.1.31). Genes: hisE (EHQ49_06395, A0A4R9JMC4)
  1-(5-phospho-beta-D-ribosyl)-ATP + H2O = 1-(5-phospho-beta-D-ribosyl)-5'-AMP + diphosphate + H(+) [RHEA:22828]
Step 3 of 9: phosphoribosyl-AMP cyclohydrolase (EC 3.5.4.19). Genes: EHQ49_12400 (A0A4V3JP62)
  1-(5-phospho-beta-D-ribosyl)-5'-AMP + H2O = 1-(5-phospho-beta-D-ribosyl)-5-[(5-phospho-beta-D-ribosylamino)methylideneamino]imidazole-4-carboxamide [RHEA:20049]
Step 4 of 9: 1-(5-phosphoribosyl)-5-[(5-phosphoribosylamino)methylideneamino]imidazole-4-carboxamide isomerase (EC 5.3.1.16). Genes: hisA (EHQ49_06060, A0A4R9JMA0)
  1-(5-phospho-beta-D-ribosyl)-5-[(5-phospho-beta-D-ribosylamino)methylideneamino]imidazole-4-carboxamide = 5-[(5-phospho-1-deoxy-D-ribulos-1-ylimino)methylamino]-1-(5-phospho-beta-D-ribosyl)imidazole-4-carboxamide [RHEA:15469]
Step 5 of 9: imidazole glycerol-phosphate synthase (EC 4.3.2.10). Genes: hisF (EHQ49_14170, A0A4R9JFH1), EHQ49_12735 (A0A4V3JNX0)
  5-[(5-phospho-1-deoxy-D-ribulos-1-ylimino)methylamino]-1-(5-phospho-beta-D-ribosyl)imidazole-4-carboxamide + L-glutamine = D-erythro-1-(imidazol-4-yl)glycerol 3-phosphate + 5-amino-1-(5-phospho-beta-D-ribosyl)imidazole-4-carboxamide + L-glutamate + H(+) [RHEA:24793]
Step 5 of 9: imidazole glycerol-phosphate synthase (EC 4.3.2.10); glutaminase (EC 3.5.1.2). Genes: hisH (EHQ49_12730, A0A4R9JDW5), hisH (EHQ49_06055, A0A4R9JJZ4), hisH (EHQ49_00170, A0A4R9JL84)
  5-[(5-phospho-1-deoxy-D-ribulos-1-ylimino)methylamino]-1-(5-phospho-beta-D-ribosyl)imidazole-4-carboxamide + L-glutamine = D-erythro-1-(imidazol-4-yl)glycerol 3-phosphate + 5-amino-1-(5-phospho-beta-D-ribosyl)imidazole-4-carboxamide + L-glutamate + H(+) [RHEA:24793]
  L-glutamine + H2O = L-glutamate + NH4(+) [RHEA:15889]
Step 6 of 9: imidazoleglycerol-phosphate dehydratase (EC 4.2.1.19). Genes: hisB (EHQ49_06050, A0A4V3JPL6)
  D-erythro-1-(imidazol-4-yl)glycerol 3-phosphate = 3-(imidazol-4-yl)-2-oxopropyl phosphate + H2O [RHEA:11040]
Step 7 of 9: histidinol-phosphate transaminase (EC 2.6.1.9). Genes: hisC (EHQ49_13590, A0A4R9JF68)
  L-histidinol phosphate + 2-oxoglutarate = 3-(imidazol-4-yl)-2-oxopropyl phosphate + L-glutamate [RHEA:23744]
Step 9 of 9: histidinol dehydrogenase (EC 1.1.1.23). Genes: hisD (EHQ49_13695, A0A4R9JF88)
  L-histidinol + 2 NAD(+) + H2O = L-histidine + 2 NADH + 3 H(+) [RHEA:20641]
